Glycolysis in Mucilaginibacter auburnensis

Class: Carbohydrate degradation. Proteins placed by automatic annotation (unreviewed entries).

Sub-pathway: D-glyceraldehyde 3-phosphate and glycerone phosphate from D-glucose
Step 2 of 4: glucose-6-phosphate isomerase (EC 5.3.1.9). Genes: pgi (CLV57_1281, A0A2H9VTW9)
  alpha-D-glucose 6-phosphate = beta-D-fructose 6-phosphate [RHEA:11816]
Step 3 of 4: 6-phosphofructokinase (EC 2.7.1.11). Genes: pfkA (CLV57_0127, A0A2H9VQP9), pfkA (CLV57_1465, A0A2H9VUI2)
  beta-D-fructose 6-phosphate + ATP = beta-D-fructose 1,6-bisphosphate + ADP + H(+) [RHEA:16109]
Step 4 of 4: fructose-bisphosphate aldolase (EC 4.1.2.13). Genes: CLV57_1347 (A0A2H9VU27)
  beta-D-fructose 1,6-bisphosphate = D-glyceraldehyde 3-phosphate + dihydroxyacetone phosphate [RHEA:14729]

Sub-pathway: D-glyceraldehyde 3-phosphate from glycerone phosphate
Step 1 of 1: triose-phosphate isomerase (EC 5.3.1.1). Genes: tpiA (CLV57_1237, A0A2H9VTS1)
  D-glyceraldehyde 3-phosphate = dihydroxyacetone phosphate [RHEA:18585]

Sub-pathway: pyruvate from D-glyceraldehyde 3-phosphate
Step 2 of 5: phosphoglycerate kinase (EC 2.7.2.3). Genes: pgk (CLV57_2573, A0A2H9VM78)
  (2R)-3-phosphoglycerate + ATP = (2R)-3-phospho-glyceroyl phosphate + ADP [RHEA:14801]
Step 3 of 5: phosphoglycerate mutase (2,3-diphosphoglycerate-dependent) (EC 5.4.2.11); phosphoglycerate mutase (2,3-diphosphoglycerate-independent) (EC 5.4.2.12). Genes: gpmI (CLV57_1504, A0A2H9VUL3)
  (2R)-2-phosphoglycerate = (2R)-3-phosphoglycerate [RHEA:15901]
Step 4 of 5: phosphopyruvate hydratase (EC 4.2.1.11). Genes: eno (CLV57_2845, A0A2H9VN11)
  (2R)-2-phosphoglycerate = phosphoenolpyruvate + H2O [RHEA:10164]
Step 5 of 5: pyruvate kinase (EC 2.7.1.40). Genes: CLV57_0983 (A0A2H9VT37)
  pyruvate + ATP = phosphoenolpyruvate + ADP + H(+) [RHEA:18157]
